Organism: Ichthyenterobacterium magnum. Proteins placed by automatic annotation (unreviewed entries).

Sub-pathway: (S)-3-hydroxy-3-methylglutaryl-CoA from (R)-mevalonate
Step 1 of 1: hydroxymethylglutaryl-CoA reductase (EC 1.1.1.88). Genes: BXY80_0466 (A0A420DVZ3)
  (R)-mevalonate + 2 NAD(+) + CoA = (3S)-3-hydroxy-3-methylglutaryl-CoA + 2 NADH + 2 H(+) [RHEA:14833]

Pathway: (R)-mevalonate degradation (metabolic intermediate metabolism) in Ichthyenterobacterium magnum.
